Tyrosine metabolism in Cupriavidus cauae
Subsystem of 2608999.3 (emmamglass/ProbioticsAndWomensHealth), a genome-scale metabolic model of Cupriavidus cauae. It holds 16 reactions and 26 genes.
The model file names no subsystems; reactions are grouped by the subsystem or pathway that their identifiers have in BiGG, VMH, KEGG or MetaCyc, so a group may be only a fragment of its pathway.
Identifiers like cgd:CR3_3508 are KEGG genes, often of other species, which seem to stand in for this genome's matching genes.

1. 3,4-Dihydroxyphenylglycolaldehyde Reductase (rxn38318_c), EC 1.1.1.1
   3,4-Dihydroxymandelaldehyde + NADH + H+ <-> 3,4-Dihydroxyphenylethyleneglycol + NAD  (cytosol)
   Genes: cgd:CR3_3508 or cgd:CR3_4536 or rle:pRL120602 or reh:H16_B1699 or mes:Meso_1317 or reu:Reut_C6089 or sli:Slin_4200 or dsy:DSY3044 or rpe:RPE_2019

2. 3-Hydroxyphenylacetate,NADH:oxygen oxidoreductase (3-hydroxylating) (rxn02363_c), EC 1.14.13.3, 1.14.14.9
   3-Hydroxyphenylacetate + NADH + O2 + H+ -> Homoprotocatechuate + H2O + NAD  (cytosol)
   Genes: ypac:CEW88_22145 or roa:Pd630_LPD00219

3. 4-hydroxyphenylacetate,NADH:oxygen oxidoreductase (3-hydroxylating) (rxn01945_c), EC 1.14.13.3, 1.14.14.9
   4-Hydroxyphenylacetate + NADH + O2 + H+ -> Homoprotocatechuate + H2O + NAD  (cytosol)
   Genes: ypac:CEW88_22145 or roa:Pd630_LPD00219

4. Homogentisate 1,2-dioxygenase (rxn32572_c), EC 1.13.11.5
   O2 + Homogentisate -> H+ + 4-Maleylacetoacetate  (cytosol)
   Genes: cgd:CR3_4108

5. Maleylacetoacetate Isomerase, Nucleus (rxn35524_c), EC 5.2.1.2
   4-Maleylacetoacetate <-> Fumarylacetoacetate  (cytosol)
   Genes: cbw:RR42_s2030

6. 4-Fumarylacetoacetate fumarylhydrola (rxn38106_c), EC 3.7.1.2
   H2O + Fumarylacetoacetate -> H+ + Fumarate + Acetoacetate  (cytosol)
   Genes: cgd:CR3_4107 or cti:RALTA_A0086

7. L Tyrosine Carboxy Lyase Tyramine Forming (rxn31401_c), EC 4.1.1.25, 4.1.1.28
   H+ + L-Tyrosine -> Tyramine + CO2  (cytosol)
   Genes: magx:XM1_3709

8. 3,4-Dihydroxy-L-Phenylalanine Carboxy-Lyase (rxn01499_c), EC 4.1.1.25, 4.1.1.28
   L-Dopa + H+ -> Dopamine + CO2  (cytosol)
   Genes: magx:XM1_3709

9. 3,4-Dihydroxy-L-Phenylalanine:Oxygen 4,5-Oxidoreductase (Recyclizing) (rxn01494_c), EC 1.13.11.-, 1.13.11.29
   O2 + L-Dopa -> 4-(L-Alanin-3-yl)-2-hydroxy-cis,cis-muconate 6-semialdehyde + H+  (cytosol)
   Genes: cox:E0W60_26920

10. rxn02885 (rxn02885_c), EC 5.3.2.M1, 5.3.3.-
   2-Oxohept-3-enedioate <-> 2-Hydroxyhepta-2,4-dienedioate  (cytosol)
   Genes: kal:KALB_2081

11. 5-Carboxymethyl-2-Hydroxymuconate Delta2,Delta4-2-Oxo,Delta3-Isomerase (rxn03040_c), EC 5.3.3.10
   5-Carboxymethyl-2-hydroxymuconate <-> 5-Carboxy-2-oxohept-3-enedioate  (cytosol)
   Genes: cgd:CR3_3548

12. 5-Oxopent-3-ene-1,2,5-tricarboxylate carboxy-lyase (rxn03041_c), EC 4.1.1.68
   5-Carboxy-2-oxohept-3-enedioate + H+ -> 2-Hydroxyhepta-2,4-dienedioate + CO2  (cytosol)
   Genes: kal:KALB_2081

13. Gentisate:oxygen 1,2-oxidoreductase (decyclizing) (rxn01919_c), EC 1.13.11.4
   O2 + Gentisate -> Maleylpyruvate + H+  (cytosol)
   Genes: cuh:BJN34_30910

14. 3-Maleylpyruvate cis-trans-isomerase (rxn02728_c), EC 5.2.1.2, 5.2.1.4
   Maleylpyruvate <-> 3-Fumarylpyruvate  (cytosol)
   Genes: cbw:RR42_m0402

15. 3-Fumarylpyruvate Fumarylhydrolase (rxn00801_c), EC 3.7.1.-, 3.7.1.20, 3.7.1.5
   3-Fumarylpyruvate + H2O -> Pyruvate + H+ + Fumarate  (cytosol)
   Genes: cgd:CR3_0283 or cuh:BJN34_30905 or cgd:CR3_1668

16. rxn01203 (rxn01203_c), EC 4.1.2.-
   4-Oxobutanoate + Pyruvate <-> 2,4-Dihydroxyhept-2-enedioate  (cytosol)
   Genes: xyk:GT347_24185 or cgd:CR3_3597